Chromatin organisation > nucleosome remodeling > other chromatin remodeling activities > Rad5/16-like group > chromatin remodeling factor (Rad5)
Amborella trichopoda, MapMan bin assignment (PLAZA 5.0)

Identifier: 12.4.8.3.1
Parent bin: Chromatin organisation > nucleosome remodeling > other chromatin remodeling activities > Rad5/16-like group

Genes assigned to this bin (4):
ATR0820G006, ATR0307G015, ATR0307G017, ATR0680G316
